Hyaluronan biosynthesis in Anser brachyrhynchus

Class: Glycan biosynthesis. Proteins placed by automatic annotation (unreviewed entries).

Member: hyaluronan synthase (EC 2.4.1.212). Genes: HAS2 (A0A8B9BZL0)
  N-acetyl-beta-D-glucosaminyl-(1->4)-[hyaluronan](n) + UDP-alpha-D-glucuronate = [hyaluronan](n+1) + UDP + H(+) [RHEA:12528]
  [hyaluronan](n) + UDP-N-acetyl-alpha-D-glucosamine = N-acetyl-beta-D-glucosaminyl-(1->4)-[hyaluronan](n) + UDP + H(+) [RHEA:20465]
